Organism: Homo sapiens
Modification: phosphorylation
Evidence: text mining, prediction, high-throughput screens or automatic expansion of pathway diagrams; not curated as such by hand; the effect may be indirect

Proteins and sites reported downstream:
MAPK1: Thr185 [Reactome]; Tyr187 [Reactome]
MAPK3: Thr202 [Reactome]; Tyr204 [Reactome]
NFKBIA: Ser36 [REACH; PMID 29229953]

Upstream protein: DUSP5
Protein name: Dual specificity protein phosphatase 5